A KEGG organism pathway
Organism: Aeromonas hydrophila MX16A (Prokaryotes > Bacteria > other Gammaproteobacteria > Aeromonas)
Genes are placed on KEGG's reference pathway by orthology. The organism may not use every step.

Reaction sequence 1:
(1) D-Glucose 1-phosphate => dTDP-glucose. dTTP + D-Glucose 1-phosphate <=> Diphosphate + dTDP-glucose (R02328, EC 2.7.7.24). Catalysed by glucose-1-phosphate thymidylyltransferase: BOQ57_14905.
(2) dTDP-glucose => dTDP-4-oxo-6-deoxy-D-glucose. dTDP-glucose <=> dTDP-4-oxo-6-deoxy-D-glucose + H2O (R06513, EC 4.2.1.46). Catalysed by dTDP-glucose 4,6-dehydratase: BOQ57_14790, BOQ57_14915, BOQ57_14930.
(3) dTDP-4-oxo-6-deoxy-D-glucose <=> dTDP-4-dehydro-beta-L-rhamnose (R06514, EC 5.1.3.13). Catalysed by dTDP-4-dehydrorhamnose 3,5-epimerase: BOQ57_14780, BOQ57_14900.
(4) dTDP-4-dehydro-beta-L-rhamnose => dTDP-L-rhamnose. dTDP-L-rhamnose + NADP+ <=> dTDP-4-dehydro-beta-L-rhamnose + NADPH + H+ (R02777, EC 1.1.1.133). Catalysed by dTDP-4-dehydrorhamnose reductase: BOQ57_14785, BOQ57_14910.

Compounds on the reference map, across all species:
D-Glucose 1-phosphate; dTDP-4-dehydro-beta-L-rhamnose; dTDP-glucose; dTDP-6-deoxy-beta-L-talose; dTDP-L-rhamnose; dTDP-4-amino-4,6-dideoxy-D-glucose; dTDP-D-glucuronate; dTDP-3,4-dioxo-2,6-dideoxy-D-glucose; dTDP-D-fucose; dTDP-4-dimethylamino-4,6-dideoxy-5-C-methyl-D-allose; dTDP-4-oxo-5-C-methyl-L-rhamnose; dTDP-4-amino-4,6-dideoxy-5-C-methyl-D-allose; dTDP-4-oxo-6-deoxy-D-glucose; dTDP-3-oxo-6-deoxy-D-glucose; dTDP-3-oxo-4,6-dideoxy-D-glucose; dTDP-3-amino-3,4,6-trideoxy-D-glucose; dTDP-D-desosamine; dTDP-6-deoxy-D-allose; dTDP-3-methyl-4-oxo-2,6-dideoxy-L-allose; dTDP-L-mycarose; Maltol; dTDP-L-megosamine; dTDP-L-olivose; dTDP-L-oleandrose; dTDP-4-oxo-2,6-dideoxy-D-glucose; dTDP-3-amino-3,6-dideoxy-D-glucose; dTDP-4-oxo-6-deoxy-D-allose; dTDP-4-oxo-2,6-dideoxy-L-mannose; dTDP-4-oxo-2,6-dideoxy-D-allose; dTDP-D-mycaminose; dTDP-3-amino-2,3,6-trideoxy-4-keto-D-glucose; dTDP-5-dimethyl-L-lyxose; dTDP-3-oxo-2,6-dideoxy-D-glucose; dTDP-2,6-dideoxy-D-kanosamine; dTDP-D-angolosamine; dTDP-4-oxo-2,3,6-trideoxy-D-glucose; dTDP-4-amino-2,3,4,6-tetradeoxy-D-glucose; dTDP-D-forosamine; dTDP-3-methyl-4-oxo-2,6-dideoxy-D-glucose; dTDP-3-amino-3,6-dideoxy-alpha-D-galactopyranose; dTDP-3-dimethylamino-3,6-dideoxy-alpha-D-galactopyranose; dTDP-3-dehydro-6-deoxy-alpha-D-galactopyranose; dTDP-3-acetamido-3,6-dideoxy-alpha-D-galactopyranose; dTDP-alpha-D-fucofuranose; dTDP-3-O-methyl-4-oxo-2,6-dideoxy-L-mannose; dTDP-3-N,N-dimethylamino-2,3,6-trideoxy-4-keto-D-glucose; dTDP-3-N,N-dimethylamino-4-oxo-2,3,6-trideoxy-L-allose; dTDP-4-hydroxyamino-4,6-dideoxy-alpha-D-glucose; dTDP-4-deoxy-4-thio-alpha-D-digitoxose; dTDP-3-O-methyl-beta-L-rhamnose; dTDP-4-oxo-alpha-D-xylose; dTDP-4-oxo-2-deoxy-alpha-D-pentos-2-ene; dTDP-4-oxo-2-deoxy-beta-L-xylose; dTDP-4-amino-2,4-dideoxy-beta-L-xylose; dTDP-4-methylamino-2,4-dideoxy-beta-L-xylose; dTDP-4-ethylamino-3-O-methyl-2,4-dideoxy-L-threo-pentopyranose; dTDP-3-methyl-4-oxo-alpha-D-ribopyranose; dTDP-madurosamine

Name of this pathway: Polyketide sugar unit biosynthesis - Aeromonas hydrophila MX16A
KEGG pathway aaj00523
Class: Metabolism > Metabolism of terpenoids and polyketides

Modules complete in this genome:
dTDP-L-Rha biosynthesis, Glc-1P => dTDP-L-Rha (M00793)

Related pathways:
Novobiocin biosynthesis; Amino sugar and nucleotide sugar metabolism; Streptomycin biosynthesis
